L-phenylalanine degradation in Zosterops hypoxanthus

Class: Amino-acid degradation. Proteins placed by automatic annotation (unreviewed entries).

Sub-pathway: acetoacetate and fumarate from L-phenylalanine
Step 1 of 6: phenylalanine 4-monooxygenase (EC 1.14.16.1). Genes: Pah (ZOSHYP_R05553, A0A7L2KA66)
  (6R)-L-erythro-5,6,7,8-tetrahydrobiopterin + L-phenylalanine + O2 = (4aS,6R)-4a-hydroxy-L-erythro-5,6,7,8-tetrahydrobiopterin + L-tyrosine [RHEA:20273]
Step 2 of 6: tyrosine transaminase (EC 2.6.1.5); aromatic-amino-acid transaminase (EC 2.6.1.57). Genes: Tat (ZOSHYP_R09278, A0A7L2KSU5)
  L-tyrosine + 2-oxoglutarate = 3-(4-hydroxyphenyl)pyruvate + L-glutamate [RHEA:15093]
Step 4 of 6: homogentisate 1,2-dioxygenase (EC 1.13.11.5). Genes: Hgd (ZOSHYP_R05204, A0A7L2L683)
  homogentisate + O2 = 4-maleylacetoacetate + H(+) [RHEA:15449]
Step 5 of 6: maleylacetoacetate isomerase (EC 5.2.1.2); glutathione transferase (EC 2.5.1.18). Genes: Gstz1 (ZOSHYP_R04866, A0A7L2KMF8)
  4-maleylacetoacetate = 4-fumarylacetoacetate [RHEA:14817]
  RX + glutathione = an S-substituted glutathione + a halide anion + H(+) [RHEA:16437]
Step 6 of 6: fumarylacetoacetase (EC 3.7.1.2). Genes: Fah (ZOSHYP_R11012, A0A7L2KXQ7)
  4-fumarylacetoacetate + H2O = acetoacetate + fumarate + H(+) [RHEA:10244]
